Valine, leucine, and isoleucine metabolism in Ruminococcus bromii ERR1022486
Subsystem of AGORA2 Ruminococcus bromii ERR1022486, a genome-scale metabolic model of Ruminococcus bromii ERR1022486, version 2.01. It holds 20 reactions and 10 genes.

- (R)-2,3-Dihydroxy-3-methylpentanoate + NADP+ <=> (R)-3-Hydroxy-3-methyl-2-oxopentanoate + H+ + NADPH in the cytosol. (R)-2,3-Dihydroxy-3-methylpentanoate:NADP+ oxidoreductase (EC 1.1.1.86), encoded by ERR1022486.contigs.RAST.CDS.1840.
- (S)-2-Aceto-2-hydroxybutanoate <=> (R)-3-Hydroxy-3-methyl-2-oxopentanoate in the cytosol. (S)-2-Aceto-2-hydroxybutanoate isomerase (EC 1.1.1.86, 5.4.99.3), encoded by ERR1022486.contigs.RAST.CDS.1840.
- (R)-2,3-Dihydroxy-3-methylbutanoate => 3-methyl-2-oxobutanoate + H2O in the cytosol. dihydroxy-acid dehydratase (2,3-dihydroxy-3-methylbutanoate) (EC 4.2.1.9), encoded by ERR1022486.contigs.RAST.CDS.216.
- 3-Carboxy-3-hydroxy-4-methylpentanoate + CoA + H+ <=> 3-methyl-2-oxobutanoate + Acetyl-CoA + H2O in the cytosol. 3-methyl-2-oxobutanoate synthase (EC 2.3.3.13, 4.1.3.12), encoded by ERR1022486.contigs.RAST.CDS.1686.
- 2-Oxoglutarate + L-valine <=> 3-methyl-2-oxobutanoate + L-glutamate in the cytosol. Valine Transaminase (EC 2.6.1.42, 2.6.1.6), encoded by ERR1022486.contigs.RAST.CDS.1894.
- 2-Oxoglutarate + L-isoleucine <=> 3-methyl-2-oxopentanoate + L-glutamate in the cytosol. Isoleucine Transaminase (EC 2.6.1.42), encoded by ERR1022486.contigs.RAST.CDS.1894.
- 3-methyl-2-oxopentanoate + CoA + NAD+ => 2-methylbutanoyl-CoA(4-) + CO2 + NADH in the cytosol. 2-oxoisovalerate dehydrogenase (acylating; 3-methyl-2-oxopentanoate) (EC 1.2.1.25), no gene assigned.
- 2-Oxoglutarate + L-leucine <=> 4-methyl-2-oxopentanoate + L-glutamate in the cytosol. Leucine Transaminase (EC 2.6.1.42, 2.6.1.6, 2.6.1.67), encoded by ERR1022486.contigs.RAST.CDS.1894.
- 3-Carboxy-3-hydroxy-4-methylpentanoate + NAD+ <=> 4-methyl-2-oxopentanoate + CO2 + NADH in the cytosol. 3-isopropylmalate dehydrogenase, no gene assigned.
- 4-methyl-2-oxopentanoate + CoA + NAD+ <=> CO2 + Isovaleryl-CoA + NADH in the cytosol. 2-oxoisovalerate dehydrogenase (acylating; 4-methyl-2-oxopentaoate) (EC 1.2.1.25), no gene assigned.
- (R)-2,3-Dihydroxy-3-methylpentanoate => 3-methyl-2-oxopentanoate + H2O in the cytosol. Dihydroxy-acid dehydratase (2,3-dihydroxy-3-methylpentanoate) (EC 4.2.1.9), encoded by ERR1022486.contigs.RAST.CDS.216.
- 3-Carboxy-2-hydroxy-4-methylpentanoate + NAD+ <=> 3-Carboxy-4-methyl-2-oxopentanoate + H+ + NADH in the cytosol. 3-isopropylmalate dehydrogenase (EC 1.1.1.85), encoded by ERR1022486.contigs.RAST.CDS.1372.
- 3-Carboxy-2-hydroxy-4-methylpentanoate <=> 2-Isopropylmaleate + H2O in the cytosol. 3-isopropylmalate dehydratase (EC 4.2.1.33), encoded by ERR1022486.contigs.RAST.CDS.65 or ERR1022486.contigs.RAST.CDS.66 or (ERR1022486.contigs.RAST.CDS.66 and ERR1022486.contigs.RAST.CDS.65).
- 2-Isopropylmaleate + H2O <=> 3-Carboxy-3-hydroxy-4-methylpentanoate in the cytosol. 2-isopropylmalate hydratase (EC 4.2.1.33), encoded by ERR1022486.contigs.RAST.CDS.65 or ERR1022486.contigs.RAST.CDS.66 or (ERR1022486.contigs.RAST.CDS.66 and ERR1022486.contigs.RAST.CDS.65).
- (R)-2,3-Dihydroxy-3-methylbutanoate + NADP+ <=> (S)-2-Acetolactate + H+ + NADPH in the cytosol. ketol-acid reductoisomerase (2,3-dihydroxy-3-methylbutanoate) (EC 1.1.1.86), encoded by ERR1022486.contigs.RAST.CDS.1840.
- (S)-2-Acetolactate + Thiamine diphosphate <=> Hydroxy ethyl Thiamin diphosphate + Pyruvate in the cytosol. 2-Acetolactate pyruvate-lyase (carboxylating) (EC 2.2.1.6), encoded by (ERR1022486.contigs.RAST.CDS.1838 or ERR1022486.contigs.RAST.CDS.1228) and ERR1022486.contigs.RAST.CDS.1839.
- 2-Oxobutanoate + Hydroxy ethyl Thiamin diphosphate <=> (S)-2-Aceto-2-hydroxybutanoate + Thiamine diphosphate in the cytosol. (S)-2-Aceto-2-hydroxybutanoate pyruvate-lyase (carboxylating) (EC 2.2.1.6), encoded by (ERR1022486.contigs.RAST.CDS.1838 or ERR1022486.contigs.RAST.CDS.1228) and ERR1022486.contigs.RAST.CDS.1839.
- H+ + Pyruvate + Thiamine diphosphate => CO2 + Hydroxy ethyl Thiamin diphosphate in the cytosol. pyruvatethiamin diphosphate acetaldehydetransferase (EC 2.2.1.6), encoded by ERR1022486.contigs.RAST.CDS.1839 and (ERR1022486.contigs.RAST.CDS.1838 or ERR1022486.contigs.RAST.CDS.1228).
- (S)-2-Acetolactate <=> 2-Oxo-3-hydroxyisovalerate in the cytosol. (S)-2-Acetolactate isomerase (EC 5.4.99.3, 1.1.1.86), encoded by ERR1022486.contigs.RAST.CDS.1840.
- (R)-2,3-Dihydroxy-3-methylbutanoate + NADP+ <=> 2-Oxo-3-hydroxyisovalerate + H+ + NADPH in the cytosol. ketol-acid reductoisomerase (2,3-dihydroxy-3-methylbutanoate) (EC 1.1.1.86), encoded by ERR1022486.contigs.RAST.CDS.1840.